RNA biosynthesis > RNA polymerase II-dependent transcription > RNA polymerase-II assembly and nuclear import > nuclear import factor (GPN1/QQT2)
Triticum dicoccoides, MapMan bin assignment (PLAZA 5.0)

Identifier: 15.3.1.3
Parent bin: RNA biosynthesis > RNA polymerase II-dependent transcription > RNA polymerase-II assembly and nuclear import

Genes assigned to this bin (4):
- TRIDC1AG045530
- TRIDC1BG051520
- TRIDC4AG016730
- TRIDC4BG034090
